MapMan bin: Cellular respiration > oxidative phosphorylation > NADH dehydrogenase complex > module Q (electron output) > component NQO6/PSST
Species: Saccharum spontaneum
Database: MapMan bin assignment (PLAZA 5.0)
Identifier: 2.4.1.2.3
Parent bin: Cellular respiration > oxidative phosphorylation > NADH dehydrogenase complex > module Q (electron output)

Genes assigned to this bin (4):
- Sspon.03G0007570-2B
- Sspon.03G0007570-3C
- Sspon.03G0007570-4D
- Sspon.03G0007570-1A
